Organism: Salimicrobium jeotgali MJ3, genome GCF_001685435.2 (Bacilli); 2 of 2 orthologous groups of one pathway present.

- AceA, Isocitrate lyase (COG2224; EC 4.1.3.1): AAV35_RS08040 (WP_008589556.1, 427 aa)
  D-threo-isocitrate = glyoxylate + succinate
- AceB, Malate synthase (COG2225; EC 2.3.3.9): AAV35_RS08035 (WP_008589558.1, 717 aa)
  glyoxylate + acetyl-CoA + H2O = (S)-malate + CoA + H(+)

Pathway or system: TCA cycle, glyoxylate bypass.
